MapMan bin: Solute transport > primary active transport > V-type ATPase complex > membrane V0 subcomplex > subunit c
Species: Digitaria exilis
Database: MapMan bin assignment (PLAZA 5.0)
Identifier: 24.1.1.1.2
Parent bin: Solute transport > primary active transport > V-type ATPase complex > membrane V0 subcomplex

Genes assigned to this bin (9):
Dexi5A01G0019900, Dexi5A01G0039610, Dexi8B01G0003950, Dexi3A01G0004130, Dexi3B01G0008300, Dexi3B01G0004160, Dexi3A01G0008250, Dexi5B01G0039270, Dexi8A01G0004520
